EMBL GEMs Xanthomonas translucens pv undulosa Xtu 4699, a genome-scale metabolic model of Xanthomonas translucens pv undulosa Xtu 4699: subsystems with one or two reactions
The model file names no subsystems; reactions are grouped by the subsystem or pathway that their identifiers have in BiGG, VMH, KEGG or MetaCyc, so a group may be only a fragment of its pathway.

Nucleotides and nucleic acids
1. Deoxycytidine kinase (ADADir), EC 2.7.1.145, 2.7.1.213, 2.7.1.74
   ATP + Deoxycytidine -> ADP + DCMP + H+  (cytosol)
2. Uricase (URIC), EC 1.7.3.3
   2 H2O + O2 + Urate -> Allantoin + CO2 + Hydrogen peroxide  (cytosol)

Nucleotide Metabolism
1. Adenylate kinase (Inorganic triphosphate) (ADK2), EC 2.7.4.3
   AMP + Inorganic triphosphate <-> ADP + Diphosphate  (cytosol)
   Genes: WP_003467331.1
2. CMP deaminase (CMPDAi), EC 3.5.4.12
   CMP + H+ + H2O -> Ammonium + UMP  (cytosol)
   Genes: WP_003472695.1

Nucleotides
1. Adenylate kinase (d form) (ADKd)
   DAMP + DATP <-> 2 DADP  (cytosol)
   Genes: WP_003467331.1
2. Sulfate adenylyltransferase (SADT), EC 2.7.7.4
   ATP + H+ + Sulfate -> Adenosine 5'-phosphosulfate + Diphosphate  (cytosol)
   Genes: WP_003470295.1 and WP_003470297.1

Purine synthesis
1. Adenosine kinase (ADNK3)
   Adenosine + GTP -> AMP + GDP + H+  (cytosol)
   Genes: WP_003465839.1
2. Adenosine kinase (ADNK4)
   Adenosine + DGTP -> AMP + DGDP + H+  (cytosol)
   Genes: WP_003465839.1

Coenzymes and prosthetic groups
1. 4 amino 5 hydroxymethyl 2 methylpyrimidine synthetase (AHMMPS_1)
   5-amino-1-(5-phospho-D-ribosyl)imidazole + H2O -> 4-Amino-5-hydroxymethyl-2-methylpyrimidine + Glycolaldehyde + 0.5 O2 + Phosphate  (cytosol)

IMP Biosynthesis
1. Phosphoribosylaminoimidazole carboxylase (AIRCr), EC 4.1.1.21
   5-amino-1-(5-phospho-D-ribosyl)imidazole + CO2 <-> 5-amino-1-(5-phospho-D-ribosyl)imidazole-4-carboxylate + H+  (cytosol)
   Genes: WP_003468225.1 and WP_003468227.1

TCA cycle
1. Pyruvate dehydrogenase (dihydrolipoamide dehydrogenase) reversible (PDHcr), EC 1.8.1.4
   NAD+ + Dihydrolipoamide -> H+ + NADH + Lipoamide  (cytosol)
   Genes: WP_003472462.1
2. Oxoglutarate dehydrogenase (lipoamide) (AKGDa), EC 1.2.4.2
   2-Oxoglutarate + H+ + Lipoamide <-> CO2 + S Succinyldihydrolipoamide  (cytosol)
   Genes: WP_047324843.1

Amino Acid Metabolism
1. L-alanine dehydrogenase (ALAD_L), EC 1.4.1.1
   L-Alanine + H2O + NAD+ -> H+ + NADH + Ammonium + Pyruvate  (cytosol)
   Genes: WP_003473025.1
2. Phosphoserine:homoserine phosphotransferase (STPT1)
   L-Homoserine + O-Phospho-L-serine -> O-Phospho-L-homoserine + L-Serine  (cytosol)

Stickland Reaction
1. D-alanine transaminase (ALATA_D), EC 2.6.1.21
   2-Oxoglutarate + D-Alanine <-> D-Glutamate + Pyruvate  (cytosol)

Glycerolipid metabolism
1. Alcohol dehydrogenase  glycerol  NADP (ALCD19y), EC 1.1.1.72
   D-Glyceraldehyde + H+ + NADPH -> Glycerol + NADP+  (cytosol)
   Genes: WP_003470587.1
2. Dihydroxyacetone kinase (DHAK), EC 2.7.1.29
   ATP + Dihydroxyacetone -> ADP + Dihydroxyacetone phosphate + H+  (cytosol)
   Genes: WP_047325409.1

Redox Metabolism
1. Peroxidase (multiple substrates) (PRDX), EC 1.11.1.7
   Hydrogen peroxide + Methanol -> Formaldehyde + 2 H2O  (cytosol)
   Genes: WP_003470870.1
2. Aldehyde dehydrogenase  formaldehyde  NAD (ALDD1), EC 1.2.1.46
   Formaldehyde + H2O + NAD+ -> Formate + 2 H+ + NADH  (cytosol)
   Genes: WP_047324470.1

Ubiquinone Biosynthesis
1. S-adenosylmethione:2-demthylmenaquinone methyltransferase (menaquinone 8) (AMMQT8)
   2-Demethylmenaquinone 8 + S-Adenosyl-L-methionine + H+ -> S-Adenosyl-L-homocysteine + Menaquinol 8  (cytosol)
   Genes: WP_004426599.1

beta-Alanine metabolism
1. B alanine pyruvate aminotransferase (APATr), EC 2.6.1.18
   Beta-Alanine + Pyruvate <-> L-Alanine + Malonate semialdehyde  (cytosol)

Glycine, serine and threonine metabolism
1. Betaine-aldehyde dehydrogenase (BETALDHx), EC 1.2.1.8
   Betaine aldehyde + H2O + NAD+ -> Glycine betaine + 2 H+ + NADH  (cytosol)
2. L-cysteine (CYS), EC 4.2.1.22
   Hydrogen sulfide + L-Serine -> L-Cysteine + H2O  (cytosol)
   Genes: WP_047325686.1

Cellulose Metabolism
1. Cellobiose phosphorylase (CEPA), EC 2.4.1.20
   Phosphate + Cellobiose <-> D-Glucose 1-phosphate + D-Glucose  (cytosol)
   Genes: WP_053008615.1

Other Amino Acid Metabolism
1. Choline dehydrogenase (CHOLD), EC 1.1.1.1
   Choline + NAD+ -> Betaine aldehyde + H+ + NADH  (cytosol)
   Genes: WP_003466943.1
2. D amino acid oxidase (DALAOX), EC 1.4.3.3
   D-Alanine + H2O + O2 -> Hydrogen peroxide + Ammonium + Pyruvate  (cytosol)
   Genes: WP_003465973.1 or WP_047325355.1

Membrane bioenergetics
1. Menaquinol oxidase  71 protons (CYTB_B2)
   2 H+ [cytosol] + 0.5 O2 [cytosol] + Menaquinol 7 [cytosol] -> H2O [cytosol] + 2 H+ [extracellular space] + Menaquinone 7 [cytosol]
2. NADH dehydrogenase  Menaquinone 7  no proton (NADH4)
   H+ + NADH + Menaquinone 7 -> NAD+ + Menaquinol 7  (cytosol)
   Genes: WP_047324492.1

Purine metabolism
1. Deoxyadenosine kinase (DADNK), EC 2.7.1.76
   ATP + Deoxyadenosine -> ADP + DAMP + H+  (cytosol)
2. Deoxyguanosine kinase (DGNSK), EC 2.7.1.113, 2.7.1.145, 2.7.1.74
   ATP + Deoxyguanosine -> ADP + DGMP + H+  (cytosol)

Pyrimidine metabolism
1. DCMP deaminase (DCMPDA), EC 3.5.4.12
   DCMP + H+ + H2O <-> DUMP + Ammonium  (cytosol)
   Genes: WP_003472695.1
2. DCTP deaminase (DCTPD2), EC 3.5.4.13
   CTP + H+ + H2O -> Ammonium + UTP  (cytosol)
   Genes: WP_003475544.1

Secondary transporters
1. 2-dehydro-3-deoxy-D-gluconate transport via proton symport, reversible (DDGLCNt2r)
   2-Dehydro-3-deoxy-D-gluconate [extracellular space] + H+ [extracellular space] <-> 2-Dehydro-3-deoxy-D-gluconate [cytosol] + H+ [cytosol]
   Genes: WP_003468749.1
2. D sorbitol transport in via proton symport (SBTt2)
   H+ [extracellular space] + D-Sorbitol [extracellular space] -> H+ [cytosol] + D-Sorbitol [cytosol]
   Genes: WP_047325474.1

Fatty Acid Metabolism
1. Palmitoyl CoA desaturase  n C160CoA   n C161CoA (DESAT16), EC 1.14.19.1
   H+ + NADPH + O2 + Palmitoyl-CoA (n-C16:0CoA) -> 2 H2O + Hexadecenoyl-CoA (n-C16:1CoA) + NADP+  (cytosol)
   Genes: WP_003469046.1
2. PLCD
   H2O + Phosphatidyl 1D myo inositol -> 1,2-Diacyl-sn-glycerol (dihexadecanoyl, n-C16:0) + H+ + 1D-myo-Inositol 1-phosphate  (cytosol)
   Genes: WP_080627627.1

Riboflavin metabolism
1. GTP cyclohydrolase II (GTPCII)
   GTP + 3 H2O -> Formate + 2 H+ + Diphosphate + 2 5 Diamino 6 hydroxy 4 5 phosphoribosylamino pyrimidine  (cytosol)
   Genes: WP_003467867.1 or WP_047325674.1
2. Diaminohydroxyphosphoribosylaminopyrimidine deaminase (DHPPDA)
   H+ + H2O + 2 5 Diamino 6 hydroxy 4 5 phosphoribosylamino pyrimidine -> 5-Amino-6-(5'-phosphoribosylamino)uracil + Ammonium  (cytosol)
   Genes: WP_038236685.1

Methane metabolism
1. Formate dehydrogenase (FDH), EC 1.2.1.2
   Formate + NAD+ -> CO2 + NADH  (cytosol)
   Genes: WP_047325041.1 and WP_047325042.1

Energy Metabolism
1. Quinon:iron(III) oxidoreductase (FERIRDe)
   2 Fe3+ [extracellular space] + Ubiquinol [cytosol] -> 2 Fe2+ [extracellular space] + 2 H+ [extracellular space] + Ubiquinone [cytosol]
2. NADH dehydrogenase (NADHDH)
   3 H+ [cytosol] + NADH [cytosol] + Ubiquinone [cytosol] -> NAD+ [cytosol] + 2 H+ [extracellular space] + Ubiquinol [cytosol]
   Genes: WP_003467421.1

Photosynthesis
1. Ferredoxin---NADP+ reductase (FNOR), EC 1.18.1.2
   H+ + NADP+ + 2 Reduced ferredoxin <-> NADPH + 2 Oxidized ferredoxin  (cytosol)

Glycolysis
1. GADktpp, EC 1.1.99.3
   FAD [cytosol] + D-Gluconate [periplasm] <-> FADH2 [cytosol] + 2-Dehydro-D-gluconate [periplasm]

Glucan Metabolism
1. Glucan hydrolysis by beta-1,4- and beta-1,3 glucosidase (GLS)
   3 H2O + Beta-1,3/1,4-glucan (Barley, n=4, Glc beta1->3,4 Glc) -> 4 D-Glucose  (cytosol)
   Genes: WP_047325488.1 or WP_080964761.1
2. Glucan hydrolysis by beta-1,4- and beta-1,3 glucosidase (GLS2)
   5 H2O + Beta-1,3/1,4-glucan (Barley, n=6, Glc beta1->3,4 Glc) -> 6 D-Glucose  (cytosol)
   Genes: WP_047325488.1 or WP_080964761.1

Glyoxylate and dicarboxylate metabolism
1. Glycine oxidase (GLYO1), EC 1.4.3.19, 1.4.3.3
   Glycine + H2O + O2 -> Glyoxylate + Hydrogen peroxide + Ammonium  (cytosol)
   Genes: WP_003465973.1
2. Glyoxylate dehydrogenase (GLXO3r), EC 1.2.3.5
   Glyoxylate + H2O + O2 -> H+ + Hydrogen peroxide + Oxalate  (cytosol)
   Genes: WP_038237030.1

Calvin cycle/Pentose phosphate pathway
1. Glyoxalase I; Ni-dependent (GLYOX_1), EC 4.4.1.5
   (R)-S-Lactoylglutathione <-> Reduced glutathione + Methylglyoxal  (cytosol)
   Genes: WP_003467345.1

Glutathione metabolism
1. Glutathione peridoxase (GTHPi), EC 1.11.1.9
   2 Reduced glutathione + Hydrogen peroxide -> Oxidized glutathione + 2 H2O  (cytosol)
   Genes: WP_003467915.1 or WP_004425486.1 or WP_080964762.1

Butanoate metabolism
1. HCO3 equilibration reaction (HCO3E), EC 4.2.1.1
   CO2 + H2O <-> H+ + Bicarbonate  (cytosol)
   Genes: WP_003470173.1 or WP_003471820.1 or WP_047325054.1 (can also be spontaneous)

Terpenoid backbone biosynthesis
1. Hydroxymethylglutaryl-CoA lyase (HMGL), EC 4.1.3.4
   Hydroxymethylglutaryl CoA -> Acetoacetate + Acetyl-CoA  (cytosol)
   Genes: WP_003472017.1
2. 2C-methyl-D-erythritol 2,4 cyclodiphosphate dehydratase (MECDPDH_syn)
   2-C-methyl-D-erythritol 2,4-cyclodiphosphate + NADPH -> 1-hydroxy-2-methyl-2-(E)-butenyl 4-diphosphate + H2O + NADP+  (cytosol)
   Genes: WP_003469560.1

Citrate cycle (TCA cycle)
1. Isocitrate dehydrogenase (NAD) (ICDHx), EC 1.1.1.41
   Isocitrate + NAD+ <-> 2-Oxoglutarate + CO2 + NADH  (cytosol)
   Genes: WP_003468529.1

Carbohydrates and related molecules
1. Inositol catabolic reactions  lumped (INSCR)
   ATP + 2-Inosose -> ADP + Dihydroxyacetone phosphate + 2 H+ + Malonate semialdehyde  (cytosol)
2. Alpha N arabinofuranosidase (LAAF)
   3 H2O + Alpha L Arabinan -> 3 L-Arabinose  (extracellular space)
   Genes: WP_038238850.1

Channel-type facilitator
1. Potassium transport out via proton antiport (Kt3r)
   Potassium [cytosol] + H+ [extracellular space] -> H+ [cytosol] + Potassium [extracellular space]
   Genes: WP_003476397.1 or WP_003476401.1 or WP_004426328.1 or WP_047325393.1 or WP_047325394.1

Laminarine Metabolism
1. Laminaribiase (LMN2)
   H2O + Laminaribiose -> 2 D-Glucose  (cytosol)
   Genes: WP_047325488.1 or WP_080964761.1

Fructose and mannose metabolism
1. Mannose 1 phosphate guanylyltransferase (MAN1PT), EC 2.7.7.13
   GTP + H+ + D-Mannose 1-phosphate -> GDP-D-mannose + Diphosphate  (cytosol)
   Genes: WP_003471923.1
2. D sorbitol dehydrogenase  D fructose producing (SBTD_D2), EC 1.1.1.15
   NAD+ + D-Sorbitol -> D-Fructose + H+ + NADH  (cytosol)
   Genes: WP_047325089.1

1 2 Propanediol Catabolism
1. Methylmalonate-semialdehyde dehydrogenase (propanol) (MMSAD2), EC 1.2.1.87
   CoA + NAD+ + Propanal <-> H+ + NADH + Propanoyl-CoA  (cytosol)
   Genes: WP_047325045.1

Inositol Metabolism
1. Methylmalonate-semialdehyde dehydrogenase (malonic semialdehyde) (MMSAD3), EC 1.2.1.27
   CoA + Malonate semialdehyde + NAD+ -> Acetyl-CoA + CO2 + NADH  (cytosol)
   Genes: WP_047325045.1

Propanoate metabolism
1. (S)-Methylmalonate semialdehyde:NAD+ oxidoreductase (CoA-propanoylating) (MMTSAO), EC 1.2.1.27
   CoA + NAD+ + (S)-Methylmalonate semialdehyde -> CO2 + NADH + Propanoyl-CoA  (cytosol)
   Genes: WP_047325045.1

Mannitol Metabolism
1. Mannitol dehydrogenase (fructose) (MNLDH2), EC 1.1.1.67
   NAD+ + D-Mannitol -> D-Fructose + H+ + NADH  (cytosol)
2. Mannitol dehydrogenase (MNLDHr), EC 1.1.1.255
   NAD+ + D-Mannitol <-> H+ + D-Mannose + NADH  (cytosol)

Sugar Metabolism
1. MOTS
   Maltoheptaose -> Maltooligosyltrehalose  (cytosol)
   Genes: WP_047324530.1
2. MOTH
   H2O + Maltooligosyltrehalose -> Maltopentaose + Trehalose  (cytosol)

Other
1. Ammomnium proton dissociation (NH3c)
   H+ + Ammonia <-> Ammonium  (cytosol)
   Genes: none (spontaneous)

Biomass and maintenance functions
1. Nucleoside-triphosphatase (ATP) (NTP1), EC 3.6.4.9
   ATP + H2O -> ADP + H+ + Phosphate  (cytosol)
   Genes: WP_003468012.1 or WP_003471337.1 or WP_004426468.1 or WP_047325258.1
2. ATP maintenance requirement (ATPM), EC 3.6.1.15, 3.6.1.3, 3.6.1.5
   ATP + H2O -> ADP + H+ + Phosphate  (cytosol)
   Genes: none (spontaneous)

Aromatic Acid Breakdown
1. Phenylacetic acid transport via outer membrane porin (PACt1)
   Phenylacetic acid [extracellular space] <-> Phenylacetic acid [periplasm]
   Genes: WP_047325278.1

Gluconeogenesis
1. Pyruvate dehydrogenase (lipoamide) (PDHa), EC 1.2.4.1
   H+ + Pyruvate + Lipoamide -> CO2 + S-Acetyldihydrolipoamide  (cytosol)
   Genes: WP_047325369.1
2. Pyruvate dehydrogenase (dihydrolipoamide) reversible (PDHbr), EC 2.3.1.12
   CoA + S-Acetyldihydrolipoamide <-> Acetyl-CoA + Dihydrolipoamide  (cytosol)
   Genes: WP_004425445.1

Respiration
1. Polyphosphate kinase (PPK2r)
   ATP + Diphosphate -> ADP + Inorganic triphosphate  (cytosol)
   Genes: WP_003468512.1 or WP_047325165.1
2. Polyphosphate kinase (PPKr)
   ATP + Phosphate -> ADP + Diphosphate  (cytosol)
   Genes: WP_047325165.1

Vitamin B6 metabolism
1. Pyridoxine oxidase (PYDXNO), EC 1.4.3.5
   O2 + Pyridoxine -> Hydrogen peroxide + Pyridoxal  (cytosol)
   Genes: WP_003471680.1

Alternate Carbon source
1. Raffinose hydrolase (RAFHpp), EC 3.2.1.26
   H2O + Raffinose -> D-Fructose + Melibiose  (periplasm)

Alanine, aspartate and glutamate metabolism
1. Serine-pyruvate aminotransferase (SPTc), EC 2.6.1.51
   Pyruvate + L-Serine <-> L-Alanine + Hydroxypyruvate  (cytosol)
   Genes: WP_003466421.1

SUCC transport
1. Succinate transport via ABC system (SUCCabc)
   ATP [cytosol] + H2O [cytosol] + Succinate [extracellular space] -> ADP [cytosol] + H+ [cytosol] + Phosphate [cytosol] + Succinate [cytosol]
   Genes: WP_047324363.1

FUM transport
1. Succinate:fumarate antiporter (SUCFUMt)
   Succinate [cytosol] + Fumarate [extracellular space] <-> Fumarate [cytosol] + Succinate [extracellular space]

Phosphate and sulfur
1. Sulfite reductase  NADPH2 (SULR_1), EC 1.8.1.2
   4 H+ + 3 NADPH + Sulfite -> 3 H2O + Hydrogen sulfide + 3 NADP+  (cytosol)
   Genes: WP_003470292.1

Cofactor and Prosthetic Group Metabolism
1. Hydrogen peroxide reductase (thioredoxin) (THIORDXi), EC 1.11.1.16
   Hydrogen peroxide + Reduced thioredoxin -> 2 H2O + Oxidized thioredoxin  (cytosol)
   Genes: WP_004425486.1 or (WP_003465432.1 and WP_003471618.1) or (WP_003469256.1 and WP_003472674.1) or (WP_003471618.1 and WP_047324717.1)

Tryptophan metabolism
1. Tryptophan transaminase (TRPTA), EC 2.6.1.27
   2-Oxoglutarate + L-Tryptophan <-> L-Glutamate + Indolepyruvate  (cytosol)
   Genes: WP_038238529.1 or WP_053008585.1